Organism: Paenibacillus methanolicus. Proteins placed by automatic annotation (unreviewed entries).

Other members. Genes: BCM02_108350 (A0A5S5BZT4)

Pathway: acetoin degradation (ketone degradation) in Paenibacillus methanolicus.
